Aromatic amino acid biosynthesis in Pseudomonas putida KT2440

Genome GCF_000007565.2 (Gammaproteobacteria); 18 of 23 orthologous groups present.

- AroG1, 3-deoxy-D-arabino-heptulosonate 7-phosphate (DAHP) synthase (COG0722; EC 2.5.1.54): PP_RS12130 (WP_014591663.1, 358 aa), PP_RS15945 (WP_010953978.1, 353 aa)
  D-erythrose 4-phosphate + phosphoenolpyruvate + H2O = 7-phospho-2-dehydro-3-deoxy-D-arabino-heptonate + phosphate
- AroG2, 3-deoxy-D-arabino-heptulosonate 7-phosphate (DAHP) synthase (COG3200; EC 2.5.1.54): PP_RS09585 (WP_010952895.1, 448 aa)
  D-erythrose 4-phosphate + phosphoenolpyruvate + H2O = 7-phospho-2-dehydro-3-deoxy-D-arabino-heptonate + phosphate
- AroB, 3-dehydroquinate synthetase (COG0337; EC 4.2.3.4): PP_RS26470 (WP_010955624.1, 365 aa)
  7-phospho-2-dehydro-3-deoxy-D-arabino-heptonate = 3-dehydroquinate + phosphate
- AroQ, 3-dehydroquinate dehydratase (COG0757; EC 4.2.1.10): PP_RS02955 (WP_010951834.1, 151 aa), PP_RS12545 (WP_003250469.1, 149 aa), PP_RS15545 (WP_010953903.1, 145 aa)
  3-dehydroquinate = 3-dehydroshikimate + H2O
- AroE, Shikimate 5-dehydrogenase (COG0169; EC 1.1.1.25): PP_RS00385 (WP_010951480.1, 274 aa), PP_RS12540 (WP_010953360.1, 282 aa), PP_RS13600 (WP_010953529.1, 269 aa), PP_RS15540 (WP_010953902.1, 272 aa), PP_RS19610 (WP_010954598.1, 273 aa)
  shikimate + NADP(+) = 3-dehydroshikimate + NADPH + H(+)
- AroK, Shikimate kinase (COG0703; EC 2.7.1.71): PP_RS26475 (WP_010955625.1, 172 aa)
  shikimate + ATP = 3-phosphoshikimate + ADP + H(+)
- AroA, 5-enolpyruvylshikimate-3-phosphate synthase (COG0128; EC 2.5.1.19): PP_RS09095 (WP_049587303.1, 735 aa)
  3-phosphoshikimate + phosphoenolpyruvate = 5-O-(1-carboxyvinyl)-3-phosphoshikimate + phosphate
- AroC, Chorismate synthase (COG0082; EC 4.2.3.5): PP_RS09405 (WP_003252803.1, 363 aa)
  5-O-(1-carboxyvinyl)-3-phosphoshikimate = chorismate + phosphate
- PheA, Chorismate mutase (COG1605; EC 5.4.99.5): PP_RS09090 (WP_010952807.1, 367 aa), PP_RS11255 (WP_049587501.1, 102 aa)
  chorismate = prephenate
- PheA2, Prephenate dehydratase (COG0077; EC 4.2.1.51): PP_RS09090 (WP_010952807.1, 367 aa)
  prephenate + H(+) = 3-phenylpyruvate + CO2 + H2O
- TyrA, Prephenate dehydrogenase (COG0287; EC 1.3.1.12): PP_RS09095 (WP_049587303.1, 735 aa)
  prephenate + NAD(+) = 3-(4-hydroxyphenyl)pyruvate + CO2 + NADH
- TrpE, Anthranilate/para-aminobenzoate synthases component I (COG0147): PP_RS02200 (WP_010951754.1, 493 aa), PP_RS12155 (WP_010953294.1, 446 aa)
- PabA, Anthranilate/para-aminobenzoate synthase component II (glutamine amidotransferase) (COG0512): PP_RS02210 (WP_003255531.1, 197 aa)
- TrpD, Anthranilate phosphoribosyltransferase glycosyltransferase domain (COG0547; EC 2.4.2.18): PP_RS02215 (WP_010951756.1, 349 aa), PP_RS20790 (WP_010954805.1, 333 aa)
  N-(5-phospho-beta-D-ribosyl)anthranilate + diphosphate = 5-phospho-alpha-D-ribose 1-diphosphate + anthranilate
- TrpF, Phosphoribosylanthranilate isomerase (COG0135; EC 5.3.1.24): PP_RS10350 (WP_010953008.1, 206 aa)
  N-(5-phospho-beta-D-ribosyl)anthranilate = 1-(2-carboxyphenylamino)-1-deoxy-D-ribulose 5-phosphate
- TrpC, Indole-3-glycerol phosphate synthase (COG0134; EC 4.1.1.48): PP_RS02220 (WP_010951757.1, 277 aa)
  1-(2-carboxyphenylamino)-1-deoxy-D-ribulose 5-phosphate + H(+) = (1S,2R)-1-C-(indol-3-yl)glycerol 3-phosphate + CO2 + H2O
- TrpA, Tryptophan synthase alpha chain (COG0159; EC 4.2.1.20): PP_RS00420 (WP_010951488.1, 269 aa)
  (1S,2R)-1-C-(indol-3-yl)glycerol 3-phosphate + L-serine = D-glyceraldehyde 3-phosphate + L-tryptophan + H2O
- TrpB, Tryptophan synthase beta chain (COG0133; EC 4.2.1.20): PP_RS00425 (WP_010951489.1, 405 aa)
  (1S,2R)-1-C-(indol-3-yl)glycerol 3-phosphate + L-serine = D-glyceraldehyde 3-phosphate + L-tryptophan + H2O
Not found in this genome: AroGA (COG2876), AroD (COG0710), AroK2 (COG1685), AroH (COG4401), TrpB2 (COG1350)
